Organism: Calothrix PCC 7507, genome GCF_000316575.1 (Cyanobacteriota); 1 of 1 orthologous groups of one pathway present.

- Eda, 2-keto-3-deoxy-6-phosphogluconate aldolase (COG0800; EC 4.1.2.14): CAL7507_RS11765 (WP_015128699.1, 213 aa)

Pathway or system: Entner-Doudoroff pathway.
